UDP-N-acetyl-alpha-D-glucosamine biosynthesis in Mastacembelus armatus

Class: Nucleotide-sugar biosynthesis. Proteins placed by automatic annotation (unreviewed entries).

Sub-pathway: N-acetyl-alpha-D-glucosamine 1-phosphate from alpha-D-glucosamine 6-phosphate (route I)
Step 1 of 2: glucosamine-phosphate N-acetyltransferase (EC 2.3.1.4). Genes: ENSMAMG00000020276.2 (A0A3Q3ST28)
  D-glucosamine 6-phosphate + acetyl-CoA = N-acetyl-D-glucosamine 6-phosphate + CoA + H(+) [RHEA:10292]
Step 2 of 2: phosphoacetylglucosamine mutase (EC 5.4.2.3). Genes: ENSMAMG00000015274.2 (A0A3Q3SE43)
  N-acetyl-alpha-D-glucosamine 1-phosphate = N-acetyl-D-glucosamine 6-phosphate [RHEA:23804]

Sub-pathway: alpha-D-glucosamine 6-phosphate from D-fructose 6-phosphate
Step 1 of 1: glutamine--fructose-6-phosphate transaminase (isomerizing) (EC 2.6.1.16). Genes: ENSMAMG00000007633.2 (A0A3Q3LB31), ENSMAMG00000009470.2 (A0A3Q3LLF6)
  D-fructose 6-phosphate + L-glutamine = D-glucosamine 6-phosphate + L-glutamate [RHEA:13237]
